Organism: Marchantia polymorpha
Source: MapMan bin assignment (PLAZA 5.0)

Genes assigned to this bin (2):
- Mapoly0022s0149
- Mapoly0027s0024

MapMan bin: Lipid metabolism > glycerolipid biosynthesis > phosphatidate > endoplasmic reticulum phosphatidate biosynthesis > lysophosphatidate acyltransferase (LPAT)
Identifier: 5.2.1.2.4
Parent bin: Lipid metabolism > glycerolipid biosynthesis > phosphatidate > endoplasmic reticulum phosphatidate biosynthesis
